MapMan bin: RNA biosynthesis > RNA polymerase II-dependent transcription > pre-initiation complex
Species: Cyanidioschyzon merolae
Database: MapMan bin assignment (Mercator4 X4, Ensembl Plants 39)
Identifier: 15.3.2
Parent bin: RNA biosynthesis > RNA polymerase II-dependent transcription
Child terms with annotated genes: RNA biosynthesis > RNA polymerase II-dependent transcription > pre-initiation complex > TFIIa basal transcription factor complex (2); RNA biosynthesis > RNA polymerase II-dependent transcription > pre-initiation complex > TFIId basal transcription regulation complex (11); RNA biosynthesis > RNA polymerase II-dependent transcription > pre-initiation complex > TFIIe basal transcription factor complex (2); RNA biosynthesis > RNA polymerase II-dependent transcription > pre-initiation complex > TFIIf basal transcription factor complex (1); RNA biosynthesis > RNA polymerase II-dependent transcription > pre-initiation complex > TFIIh basal transcription factor complex (8); RNA biosynthesis > RNA polymerase II-dependent transcription > pre-initiation complex > TATA box-binding protein (TBP) regulation (2)

RNA biosynthesis > RNA polymerase II-dependent transcription > pre-initiation complex > TFIIa basal transcription factor complex (2):
CYME_CMA016C CYME_CMR478C

RNA biosynthesis > RNA polymerase II-dependent transcription > pre-initiation complex > TFIId basal transcription regulation complex (11):
- CMK132C
- CYME_CMD185C (TATA-box binding protein-associated factor 13)
- CYME_CMF095C (TATA-box binding protein)
- CYME_CMH222C (TATA-box binding protein-associated factor 11)
- CYME_CMI209C (TATA-box binding protein-associated factor 5)
- CYME_CMK081C (TATA-box binding protein-associated factor 6)
- CYME_CMO165C (TATA-box binding protein-associated factor 9)
- CYME_CMR462C (hypothetical protein)
- CYME_CMS144C (TATA-box binding protein-associated factor 12)
- CYME_CMT479C (similar to transcription initiation factor TFIID, subunit TAF7)
- CYME_CMT566C (TATA-box binding protein-associated factor 2)

RNA biosynthesis > RNA polymerase II-dependent transcription > pre-initiation complex > TFIIe basal transcription factor complex (2):
- CYME_CMG010C (similar to TFIIE large subunit)
- CYME_CML130C (similar to transcription initiation factor TFIIE beta subunit)

RNA biosynthesis > RNA polymerase II-dependent transcription > pre-initiation complex > TFIIf basal transcription factor complex (1):
CYME_CMM241C

RNA biosynthesis > RNA polymerase II-dependent transcription > pre-initiation complex > TFIIh basal transcription factor complex (8):
- CYME_CMS215C (similar to CDK7/cyclin H assembly factor MAT1/TFIIH subunit:)
- CYME_CMH245C (DNA repair helicase rad25)
- CYME_CMT290C (similar to TFIIH subunit SSL1)
- CYME_CME176C (hypothetical protein)
- CYME_CMP065C (DNA excision repair protein ERCC2/XPD)
- CYME_CMM160C (similar to TFIIH subunit TFB2)
- CYME_CMI151C (nucleotide excision repair protein XP-D)
- CYME_CMQ378C (hypothetical protein, conserved)

RNA biosynthesis > RNA polymerase II-dependent transcription > pre-initiation complex > TATA box-binding protein (TBP) regulation (2):
CYME_CMS464C, CMT396C
